Organism: Homo sapiens

Components:
- NF1 (Neurofibromin, UniProt P21359)
- CD79B (B-cell antigen receptor complex-associated protein beta chain, UniProt P40259)
- CYBC1 (Cytochrome b-245 chaperone 1, UniProt Q9BQA9)

hu.MAP: huMAP3_08048.1
Evidence: machine learning method evidence used in automatic assertion (ECO:0008004)

Complex: Predicted complex CD79B-CYBC1-NF1
Complex Portal accession: CPX-18221